Synthesis of PG

Organism: Drosophila melanogaster
Source: Reactome R-DME-1483148; GO: phosphatidylglycerol biosynthetic process (GO:0006655)

Inferred computationally, by protein orthology, from the curated human pathway; names of forms and residue numbers follow that pathway's proteins.

PMID: 3718705, 7968268, 9407135

Parent pathway: Glycerophospholipid biosynthesis

Steps:

Step 1: PA is converted to CDP-DAG by CDS2
Equation: CTP [mitochondrial matrix] + PA [mitochondrial inner membrane] => CDP-DAG [mitochondrial inner membrane] + PPi [mitochondrial matrix]
Catalyst: Cds(1-445) [mitochondrial inner membrane], phosphatidate cytidylyltransferase activity (EC 2.7.7.41)
Where:
  PA = phosphatidate(2-)
  CDP-DAG = CDP-diacylglycerol(2-)
PMID: 3718705, 8380172, 9407135
Leads on, in another pathway, to: PG and CDP-DAG are converted to CL by CRLS1 (in Synthesis of CL)

Genes (1): Cds